Glycerol degradation I

Organism: Oryza australiensis
Source: Plant Reactome R-OAU-1119321; GO: glycerol catabolic process (GO:0019563)

Inferred computationally, by protein orthology, from the curated rice pathway; names of forms and residue numbers follow that pathway's proteins.

Parent pathway: Carbohydrate metabolism

Steps in order:

1. Glycerol kinase
Inputs: ATP + Glycerol
Outputs: ADP + G3P
Compartment: cytosol
Catalysed by: glycerol kinase, glycerol kinase activity (EC 2.7.1.30)
Where:
  G3P = sn-glycerol 3-phosphate(2-)
  glycerol kinase = any of Homologues of FGGY family of carbohydrate kinases (LOC_OS04G55410), Homologues of FGGY family of carbohydrate kinases (LOC_OS02G08130)
  Homologues of FGGY family of carbohydrate kinases (LOC_OS04G55410) = any of AuLcomp4315_c0_seq1, AuLcomp4316_c0_seq1
  Homologues of FGGY family of carbohydrate kinases (LOC_OS02G08130) = any of AuLcomp17453_c0_seq1, AuLcomp17453_c0_seq2, AuLcomp17465_c0_seq1, AuLcomp17465_c0_seq2
Followed by: step 2

2. Glycerol-3-phosphate dehydrogenase
Inputs: G3P + ubiquinone
Outputs: DHAP + ubiquinol
Compartment: cytosol
Catalysed by: AuLcomp10015_c0_seq1, glycerol-3-phosphate dehydrogenase (quinone) activity (EC 1.1.5.3)
Where:
  ubiquinone = ubiquinones
  DHAP = glycerone phosphate(2-)

Participating genes (7): AuLcomp10015_c0_seq1, AuLcomp17453_c0_seq1, AuLcomp17453_c0_seq2, AuLcomp17465_c0_seq1, AuLcomp17465_c0_seq2, AuLcomp4315_c0_seq1, AuLcomp4316_c0_seq1